L-tryptophan biosynthesis in Legionella israelensis

Class: Amino-acid biosynthesis. Proteins placed by automatic annotation (unreviewed entries).

Sub-pathway: L-tryptophan from chorismate
Step 1 of 5: anthranilate synthase (EC 4.1.3.27). Genes: trpE (Lisr_1102, A0A0W0W3E2)
  chorismate + L-glutamine = anthranilate + pyruvate + L-glutamate + H(+) [RHEA:21732]
Step 2 of 5: anthranilate phosphoribosyltransferase (EC 2.4.2.18). Genes: trpD (Lisr_1411, A0A0W0VUM5)
  N-(5-phospho-beta-D-ribosyl)anthranilate + diphosphate = 5-phospho-alpha-D-ribose 1-diphosphate + anthranilate [RHEA:11768]
Step 3 of 5: phosphoribosylanthranilate isomerase (EC 5.3.1.24). Genes: trpF (Lisr_1333, A0A0W0VTR7)
  N-(5-phospho-beta-D-ribosyl)anthranilate = 1-(2-carboxyphenylamino)-1-deoxy-D-ribulose 5-phosphate [RHEA:21540]
Step 4 of 5: indole-3-glycerol-phosphate synthase (EC 4.1.1.48). Genes: trpC (Lisr_1412, A0A0W0VUD8)
  1-(2-carboxyphenylamino)-1-deoxy-D-ribulose 5-phosphate + H(+) = (1S,2R)-1-C-(indol-3-yl)glycerol 3-phosphate + CO2 + H2O [RHEA:23476]
Step 5 of 5: tryptophan synthase (EC 4.2.1.20). Genes: trpB (Lisr_1334, A0A0W0VUI9), trpA (Lisr_1335, A0A0W0VVD9)
  (1S,2R)-1-C-(indol-3-yl)glycerol 3-phosphate + L-serine = D-glyceraldehyde 3-phosphate + L-tryptophan + H2O [RHEA:10532]
